# Protein translocation > chloroplast > inner envelope TIC translocation system > redox regulon complex

Organism: Aquilegia oxysepala
Source: MapMan bin assignment (PLAZA 5.0)

Protein translocation > chloroplast > inner envelope TIC translocation system > redox regulon complex > component Tic32 (2):
Aqoxy2G02377, Aqoxy7G00288

Protein translocation > chloroplast > inner envelope TIC translocation system > redox regulon complex > component Tic55 (1):
Aqoxy7G03277

Protein translocation > chloroplast > inner envelope TIC translocation system > redox regulon complex > component Tic62 (1):
Aqoxy6G00992

Identifier: 23.1.3.5
Parent bin: Protein translocation > chloroplast > inner envelope TIC translocation system
Child terms with annotated genes: Protein translocation > chloroplast > inner envelope TIC translocation system > redox regulon complex > component Tic32 (2); Protein translocation > chloroplast > inner envelope TIC translocation system > redox regulon complex > component Tic55 (1); Protein translocation > chloroplast > inner envelope TIC translocation system > redox regulon complex > component Tic62 (1)
